A KEGG organism pathway
Organism: Borreliella mayonii (Prokaryotes > Bacteria > Spirochaetota > Borreliella)
Projected from a reference pathway through KEGG orthologs, so not all of it need apply to this organism.

Reaction sequence 1:
Step 1: UMP <=> UDP. ATP + UMP <=> ADP + UDP (R00158, EC 2.7.4.22). Catalysed by uridylate kinase: A7X70_02850.
Step 2: UDP <=> UTP. ATP + UDP <=> ADP + UTP (R00156, EC 2.7.4.6). Catalysed by nucleoside-diphosphate kinase: A7X70_02325.
Step 3: UTP => CTP. ATP + UTP + Ammonia <=> ADP + Orthophosphate + CTP (R00571, EC 6.3.4.2). Catalysed by CTP synthase: A7X70_02870. Alternatively: ATP + UTP + L-Glutamine + H2O <=> ADP + Orthophosphate + CTP + L-Glutamate (R00573, EC 6.3.4.2). Catalysed by CTP synthase: A7X70_02870.
Step 4: CTP <=> CDP. ATP + CDP <=> ADP + CTP (R00570, EC 2.7.4.6). Catalysed by nucleoside-diphosphate kinase: A7X70_02325.

Reaction sequence 2 (genes listed for only part of it):
Step 1: UDP => dUDP. Reaction R02018. No gene is listed for this step.
Step 2: dUDP <=> dUTP. ATP + dUDP <=> ADP + dUTP (R02331, EC 2.7.4.6). Catalysed by nucleoside-diphosphate kinase: A7X70_02325.
Step 3: dUTP => dUMP. Reaction R02100. No gene is listed for this step.
Step 4: dUMP => dTMP. 5,10-Methylenetetrahydrofolate + dUMP + NADPH + H+ <=> Tetrahydrofolate + dTMP + NADP+ (R06613, EC 2.1.1.148). Catalysed by thymidylate synthase (FAD): A7X70_06265.
Step 5: dTMP => dTDP. ATP + dTMP <=> ADP + dTDP (R02094, EC 2.7.4.9). Catalysed by dTMP kinase: A7X70_04005.
Step 6: dTDP <=> dTTP. ATP + dTDP <=> ADP + dTTP (R02093, EC 2.7.4.6). Catalysed by nucleoside-diphosphate kinase: A7X70_02325.

Further reactions:
Uridine => UMP. ATP + Uridine <=> ADP + UMP (R00964, EC 2.7.1.48). Catalysed by uridine kinase: A7X70_00080.
Uridine => UMP. UTP + Uridine <=> UDP + UMP (R00967). Catalysed by uridine kinase: A7X70_00080.
Uridine => UMP. GTP + Uridine <=> GDP + UMP (R00968, EC 2.7.1.48). Catalysed by uridine kinase: A7X70_00080.
Uridine => UMP. ITP + Uridine <=> IDP + UMP (R00970). Catalysed by uridine kinase: A7X70_00080.
Uridine => UMP. dGTP + Uridine <=> dGDP + UMP (R01880). Catalysed by uridine kinase: A7X70_00080.
Uridine => UMP. dTTP + Uridine <=> dTDP + UMP (R02097). Catalysed by uridine kinase: A7X70_00080.
Uridine => UMP. dCTP + Uridine <=> dCDP + UMP (R02327). Catalysed by uridine kinase: A7X70_00080.
Uridine => UMP. dUTP + Uridine <=> dUDP + UMP (R02332). Catalysed by uridine kinase: A7X70_00080.
dUMP => dUDP. ATP + dUMP <=> ADP + dUDP (R02098, EC 2.7.4.9). Catalysed by dTMP kinase: A7X70_04005.
Deoxyuridine => dUMP. ATP + Deoxyuridine <=> ADP + dUMP (R02099, EC 2.7.1.21). Catalysed by thymidine kinase: A7X70_03995.
Thymidine => dTMP. ATP + Thymidine <=> ADP + dTMP (R01567, EC 2.7.1.21). Catalysed by thymidine kinase: A7X70_03995.
Cytidine => CMP. ATP + Cytidine <=> ADP + CMP (R00513, EC 2.7.1.48). Catalysed by uridine kinase: A7X70_00080.
Cytidine => CMP. UTP + Cytidine <=> UDP + CMP (R00516). Catalysed by uridine kinase: A7X70_00080.
CMP <=> CDP. ATP + CMP <=> ADP + CDP (R00512, EC 2.7.4.25). Catalysed by CMP/dCMP kinase: A7X70_00635, A7X70_04130.
dCDP <=> dCTP. ATP + dCDP <=> ADP + dCTP (R02326, EC 2.7.4.6). Catalysed by nucleoside-diphosphate kinase: A7X70_02325.
dCMP <=> dCDP. ATP + dCMP <=> ADP + dCDP (R01665, EC 2.7.4.25). Catalysed by CMP/dCMP kinase: A7X70_00635, A7X70_04130.
2'-Deoxy-5-hydroxymethylcytidine-5'-diphosphate => 2'-Deoxy-5-hydroxymethylcytidine-5'-triphosphate. 2'-Deoxy-5-hydroxymethylcytidine-5'-diphosphate + ATP <=> 2'-Deoxy-5-hydroxymethylcytidine-5'-triphosphate + ADP (R00139, EC 2.7.4.6). Catalysed by nucleoside-diphosphate kinase: A7X70_02325.
Deoxycytidine => Deoxyuridine. Deoxycytidine + H2O <=> Deoxyuridine + Ammonia (R02485, EC 3.5.4.5). Catalysed by cytidine deaminase: A7X70_03100.
Cytidine => CMP. GTP + Cytidine <=> GDP + CMP (R00517, EC 2.7.1.48). Catalysed by uridine kinase: A7X70_00080.
Cytidine => CMP. dATP + Cytidine <=> dADP + CMP (R01548). Catalysed by uridine kinase: A7X70_00080.
Cytidine => Uridine. Cytidine + H2O <=> Uridine + Ammonia (R01878, EC 3.5.4.5). Catalysed by cytidine deaminase: A7X70_03100.
Cytidine => CMP. dGTP + Cytidine <=> dGDP + CMP (R02091). Catalysed by uridine kinase: A7X70_00080.
Cytidine => CMP. dCTP + Cytidine <=> dCDP + CMP (R02371). Catalysed by uridine kinase: A7X70_00080.
Cytidine => CMP. dUTP + Cytidine <=> dUDP + CMP (R02372). Catalysed by uridine kinase: A7X70_00080.
2',3'-Cyclic UMP => 3'-UMP. 2',3'-Cyclic UMP + H2O <=> 3'-UMP (R03538, EC 3.1.4.16). Catalysed by 2',3'-cyclic-nucleotide 2'-phosphodiesterase: A7X70_02530.
2',3'-Cyclic CMP => 3'-CMP. 2',3'-Cyclic CMP + H2O <=> 3'-CMP (R03929, EC 3.1.4.16). Catalysed by 2',3'-cyclic-nucleotide 2'-phosphodiesterase: A7X70_02530.

Name of this pathway: Pyrimidine metabolism - Borreliella mayonii
KEGG pathway bmay00240
Class: Metabolism > Nucleotide metabolism

Modules complete in this genome:
Pyrimidine ribonucleotide biosynthesis, UMP => UDP/UTP,CDP/CTP (M00052)
